Organism: Maritalea myrionectae. Proteins placed by automatic annotation (unreviewed entries).

Sub-pathway: GMP from XMP (L-Gln route)
Step 1 of 1: GMP synthase (glutamine-hydrolyzing) (EC 6.3.5.2). Genes: guaA (MXMO3_02486, A0A2R4MG33)
  XMP + L-glutamine + ATP + H2O = GMP + L-glutamate + AMP + diphosphate + 2 H(+) [RHEA:11680]

Pathway: GMP biosynthesis (purine metabolism) in Maritalea myrionectae.
